Coenzyme A biosynthesis in Trinickia dinghuensis

Class: Cofactor biosynthesis. Proteins placed by automatic annotation (unreviewed entries).

Sub-pathway: CoA from (R)-pantothenate
Step 1 of 5: pantothenate kinase (EC 2.7.1.33). Genes: coaX (DWV00_06135, A0A3D8K521)
  (R)-pantothenate + ATP = (R)-4'-phosphopantothenate + ADP + H(+) [RHEA:16373]
Step 3 of 5: phosphopantothenoylcysteine decarboxylase (EC 4.1.1.36); phosphopantothenate--cysteine ligase (CTP) (EC 6.3.2.5). Genes: coaBC (DWV00_31570, A0A3D8JPE0)
  N-[(R)-4-phosphopantothenoyl]-L-cysteine + H(+) = (R)-4'-phosphopantetheine + CO2 [RHEA:16793]
  (R)-4'-phosphopantothenate + L-cysteine + CTP = N-[(R)-4-phosphopantothenoyl]-L-cysteine + CMP + diphosphate + H(+) [RHEA:19397]
Step 4 of 5: pantetheine-phosphate adenylyltransferase (EC 2.7.7.3). Genes: coaD (DWV00_05760, A0A3D8K3W8)
  (R)-4'-phosphopantetheine + ATP + H(+) = 3'-dephospho-CoA + diphosphate [RHEA:19801]
Step 5 of 5: dephospho-CoA kinase (EC 2.7.1.24). Genes: coaE (DWV00_31915, A0A3D8JQ48)
  3'-dephospho-CoA + ATP = ADP + CoA + H(+) [RHEA:18245]
